S-adenosyl-L-methionine cycle

Organism: Citrus sinensis
Source: Plant Reactome R-CSI-1119501; GO: L-methionine cycle (GO:0033353)

Inferred computationally, by protein orthology, from the curated rice pathway; names of forms and residue numbers follow that pathway's proteins.

Part of: Amino acid metabolism

Steps in order:

Step 1: 5-methyltetrahydropteroyltriglutamate--homocysteine S-methyltransferase
Reaction: LHCYS + 5-methyltetrahydropteroyltri-L-glutamate → L-Met + tetrahydropteroyltri-L-glutamate
Compartment: cytosol
Catalyst: Homologues of 5-methyltetrahydropteroyltriglutamate--homocysteine methyltransferase (LOC_OS12G42876.1), 5-methyltetrahydropteroyltriglutamate-homocysteine S-methyltransferase activity (EC 2.1.1.14)
Where:
  LHCYS = L-homocysteine
  5-methyltetrahydropteroyltri-L-glutamate = 5-methyltetrahydropteroyltri-L-glutamic acid
  L-Met = L-methionine zwitterion
  tetrahydropteroyltri-L-glutamate = tetrahydropteroyltri-L-glutamic acid
  Homologues of 5-methyltetrahydropteroyltriglutamate--homocysteine methyltransferase (LOC_OS12G42876.1) = any of orange1.1g004263m, orange1.1g003819m, orange1.1g007631m
Follows, from another pathway: cystathionine beta-lyase (in Methionine biosynthesis II)
Leads to: step 2

Step 2: Methionine adenosyltransferase
Reaction: L-Met + ATP + H2O → AdoMet + Pi + PPi
Compartment: cytosol
Catalyst: S-adenosylmethionine synthetases, methionine adenosyltransferase activity (EC 2.5.1.6)
Where:
  AdoMet = S-adenosyl-L-methionine zwitterion
  S-adenosylmethionine synthetases = any of Homologues of S-adenosylmethionine synthetase (LOC_OS05G04510.1), Homologues of S-adenosylmethionine synthetase 2 (LOC_OS07G29440.1)
  Homologues of S-adenosylmethionine synthetase (LOC_OS05G04510.1) = any of orange1.1g016215m, orange1.1g016895m, orange1.1g044516m, orange1.1g016575m, orange1.1g016192m, orange1.1g015873m, orange1.1g016843m
  Homologues of S-adenosylmethionine synthetase 2 (LOC_OS07G29440.1) = any of orange1.1g044843m, orange1.1g045358m
Leads on, in another pathway, to: 1-aminocyclopropane-1-carboxylate synthase (in Methionine salvage pathway)

Genes (12): orange1.1g003819m, orange1.1g004263m, orange1.1g007631m, orange1.1g015873m, orange1.1g016192m, orange1.1g016215m, orange1.1g016575m, orange1.1g016843m, orange1.1g016895m, orange1.1g044516m, orange1.1g044843m, orange1.1g045358m